# One carbon pool by folate - Halioglobus maricola
KEGG pathway halc00670
Organism: Halioglobus maricola (Prokaryotes > Bacteria > other Gammaproteobacteria > Halioglobus)
The steps and any description are KEGG's general ones. This genome's genes are matched to them by orthology.
Class: Metabolism > Metabolism of cofactors and vitamins

## C1-unit interconversion, prokaryotes (module M00140, complete in this genome)
1. Tetrahydrofolate <=> 5,10-Methylenetetrahydrofolate. 5,10-Methylenetetrahydrofolate + Glycine + H2O <=> Tetrahydrofolate + L-Serine (R00945, EC 2.1.2.1). Catalysed by glycine hydroxymethyltransferase: EY643_02805.
2. 5,10-Methylenetetrahydrofolate <=> 5,10-Methenyltetrahydrofolate. 5,10-Methylenetetrahydrofolate + NADP+ <=> 5,10-Methenyltetrahydrofolate + NADPH (R01220, EC 1.5.1.5). Catalysed by methylenetetrahydrofolate dehydrogenase (NADP+) / methenyltetrahydrofolate cyclohydrolase: folD (EY643_11150).
3. 5,10-Methenyltetrahydrofolate <=> 10-Formyltetrahydrofolate. 5,10-Methenyltetrahydrofolate + H2O <=> 10-Formyltetrahydrofolate + H+ (R01655, EC 3.5.4.9). Catalysed by methylenetetrahydrofolate dehydrogenase (NADP+) / methenyltetrahydrofolate cyclohydrolase: folD.
4. 10-Formyltetrahydrofolate <=> Tetrahydrofolate. Tetrahydrofolate + Formate + ATP <=> ADP + Orthophosphate + 10-Formyltetrahydrofolate (R00943, EC 6.3.4.3). Catalysed by formate--tetrahydrofolate ligase: EY643_14705.

## Methionine degradation (module M00035, partly present)
1. L-Methionine => S-Adenosyl-L-methionine. Orthophosphate + Diphosphate + S-Adenosyl-L-methionine <=> ATP + L-Methionine + H2O (R00177, EC 2.5.1.6). Catalysed by S-adenosylmethionine synthetase: EY643_19020.
2. S-Adenosyl-L-methionine => S-Adenosyl-L-homocysteine. S-Adenosyl-L-methionine + DNA cytosine <=> S-Adenosyl-L-homocysteine + 5-Methylcytosine in DNA (R04858, EC 2.1.1.37). Catalysed by DNA (cytosine-5)-methyltransferase 1: EY643_06605.
3. S-Adenosyl-L-homocysteine => L-Homocysteine. S-Adenosyl-L-homocysteine + H2O <=> Adenosine + L-Homocysteine (R00192, EC 3.13.2.1). Catalysed by adenosylhomocysteinase: EY643_19025.
4. L-Serine + L-Homocysteine => L-Cystathionine. Reaction R01290. No gene is listed for this step.

## Further reactions
* 5-Methyltetrahydrofolate <=> Tetrahydrofolate. 5-Methyltetrahydrofolate + L-Homocysteine <=> Tetrahydrofolate + L-Methionine (R00946, EC 2.1.1.13). Catalysed by 5-methyltetrahydrofolate--homocysteine methyltransferase: metH (EY643_10070).
* Tetrahydrofolate <=> 5,10-Methylenetetrahydrofolate. [Protein]-S8-aminomethyldihydrolipoyllysine + Tetrahydrofolate <=> Dihydrolipoylprotein + 5,10-Methylenetetrahydrofolate + Ammonia (R04125, EC 2.1.2.10). Catalysed by glycine cleavage system T protein (aminomethyltransferase): gcvT (EY643_00630).
* 5,10-Methylenetetrahydrofolate <=> Dihydrofolate. dUMP + 5,10-Methylenetetrahydrofolate <=> Dihydrofolate + dTMP (R02101, EC 2.1.1.45). Catalysed by thymidylate synthase: EY643_18440.
* Dihydrofolate <=> Tetrahydrofolate. Tetrahydrofolate + NAD+ <=> Dihydrofolate + NADH + H+ (R00936, EC 1.5.1.3). Catalysed by dihydrofolate reductase: EY643_08015, EY643_18435.
* Dihydrofolate <=> Tetrahydrofolate. Tetrahydrofolate + NADP+ <=> Dihydrofolate + NADPH + H+ (R00939, EC 1.5.1.3). Catalysed by dihydrofolate reductase: EY643_08015, EY643_18435.
* 5,10-Methylenetetrahydrofolate => 5-Methyltetrahydrofolate. 5-Methyltetrahydrofolate + NAD+ <=> 5,10-Methylenetetrahydrofolate + NADH + H+ (R07168, EC 1.5.1.54). Catalysed by methylenetetrahydrofolate reductase (NADH): metF (EY643_19030).
* 5,10-Methenyltetrahydrofolate => Folinic acid. Folinic acid <=> 5,10-Methenyltetrahydrofolate + H2O (R02300, EC 2.1.2.10). Catalysed by glycine cleavage system T protein (aminomethyltransferase): gcvT.
* Folinic acid => 5,10-Methenyltetrahydrofolate. ATP + Folinic acid + H+ <=> ADP + Orthophosphate + 5,10-Methenyltetrahydrofolate (R02301, EC 6.3.3.2). Catalysed by 5-formyltetrahydrofolate cyclo-ligase: EY643_18515.
* 5,10-Methenyltetrahydrofolate => Tetrahydrofolate. 5'-Phosphoribosylglycinamide + 5,10-Methenyltetrahydrofolate + H2O <=> 5'-Phosphoribosyl-N-formylglycinamide + Tetrahydrofolate (R04326, EC 2.1.2.2). Catalysed by phosphoribosylglycinamide formyltransferase 1: EY643_04015.
* 10-Formyltetrahydrofolate => Tetrahydrofolate. 10-Formyltetrahydrofolate + H2O <=> Formate + Tetrahydrofolate (R00944, EC 3.5.1.10). Catalysed by formyltetrahydrofolate deformylase: purU (EY643_07870).
* 10-Formyltetrahydrofolate <=> Tetrahydrofolate. 10-Formyltetrahydrofolate + 5'-Phosphoribosylglycinamide <=> Tetrahydrofolate + 5'-Phosphoribosyl-N-formylglycinamide (R04325, EC 2.1.2.2). Catalysed by phosphoribosylglycinamide formyltransferase 1: EY643_04015.
* 10-Formyltetrahydrofolate <=> Tetrahydrofolate. 10-Formyltetrahydrofolate + 1-(5'-Phosphoribosyl)-5-amino-4-imidazolecarboxamide <=> Tetrahydrofolate + 1-(5'-Phosphoribosyl)-5-formamido-4-imidazolecarboxamide (R04560, EC 2.1.2.3). Catalysed by phosphoribosylaminoimidazolecarboxamide formyltransferase / IMP cyclohydrolase: purH (EY643_01835).
* Folate => Tetrahydrofolate. Tetrahydrofolate + 2 NAD+ <=> Folate + 2 NADH + 2 H+ (R00937, EC 1.5.1.3). Catalysed by dihydrofolate reductase: EY643_08015, EY643_18435.
* Folate => Tetrahydrofolate. Tetrahydrofolate + 2 NADP+ <=> Folate + 2 NADPH + 2 H+ (R00940, EC 1.5.1.3). Catalysed by dihydrofolate reductase: EY643_08015, EY643_18435.
* Folate <=> Dihydrofolate. Dihydrofolate + NAD+ <=> Folate + NADH + H+ (R02235, EC 1.5.1.3). Catalysed by dihydrofolate reductase: EY643_08015, EY643_18435.
* Folate <=> Dihydrofolate. Dihydrofolate + NADP+ <=> Folate + NADPH + H+ (R02236, EC 1.5.1.3). Catalysed by dihydrofolate reductase: EY643_08015, EY643_18435.

## Other genes on the map
* gcvP (EY643_13930): glycine dehydrogenase (aminomethyl-transferring) [K00281; EC 1.4.4.2]
* lpdA (EY643_10500): dihydrolipoyl dehydrogenase [K00382; EC 1.8.1.4]
* gcvH (EY643_18475): glycine cleavage system protein GcvH [K02437]

## Modules complete in this genome
* Tetrahydrofolate biosynthesis, GTP => THF (M00126)
* C1-unit interconversion, prokaryotes (M00140)
* Glycine cleavage system (M00621)
